# alpha-Linolenic acid metabolism - Geotrypetes seraphini (Gaboon caecilian)
KEGG pathway gsh00592
Organism: Geotrypetes seraphini (Gaboon caecilian) (Eukaryotes > Animals > Amphibians > Gymnophiona)
The steps and any description are KEGG's general ones. This genome's genes are matched to them by orthology.
Class: Metabolism > Lipid metabolism

[Reactions]
OPC8-CoA => trans-2-Enoyl-OPC8-CoA. OPC8-CoA + FAD <=> trans-2-Enoyl-OPC8-CoA + FADH2 (R07888, EC 1.3.3.6). Catalysed by acyl-CoA oxidase: ACOX3 (117362994).
3-Oxo-OPC8-CoA => OPC6-CoA. OPC6-CoA + Acetyl-CoA <=> CoA + 3-Oxo-OPC8-CoA (R07891, EC 2.3.1.16). Catalysed by acetyl-CoA acyltransferase 1: ACAA1 (117354357).
OPC6-CoA => trans-2-Enoyl-OPC6-CoA. OPC6-CoA + FAD <=> trans-2-Enoyl-OPC6-CoA + FADH2 (R07892, EC 1.3.3.6). Catalysed by acyl-CoA oxidase: ACOX3.
3-Oxo-OPC6-CoA => OPC4-CoA. OPC4-CoA + Acetyl-CoA <=> CoA + 3-Oxo-OPC6-CoA (R07895, EC 2.3.1.16). Catalysed by acetyl-CoA acyltransferase 1: ACAA1.
OPC4-CoA => trans-2-Enoyl-OPC4-CoA. OPC4-CoA + FAD <=> trans-2-Enoyl-OPC4-CoA + FADH2 (R07896, EC 1.3.3.6). Catalysed by acyl-CoA oxidase: ACOX3.
3-Oxo-OPC4-CoA => (+)-7-Isojasmonic acid CoA. (+)-7-Isojasmonic acid CoA + Acetyl-CoA <=> CoA + 3-Oxo-OPC4-CoA (R07899, EC 2.3.1.16). Catalysed by acetyl-CoA acyltransferase 1: ACAA1.
(9Z,12Z,15Z)-Octadecatrienoic acid => Stearidonic acid. (9Z,12Z,15Z)-Octadecatrienoic acid + Reduced acceptor + Oxygen <=> Stearidonic acid + Acceptor + 2 H2O (R07861, EC 1.14.19.-). Catalysed by acyl-CoA 6-desaturase (Delta-6 desaturase): FADS2 (117352277).
Phosphatidylcholine => (9Z,12Z,15Z)-Octadecatrienoic acid. Phosphatidylcholine + H2O <=> 1-Acyl-sn-glycero-3-phosphocholine + (9Z,12Z,15Z)-Octadecatrienoic acid (R07859, EC 3.1.1.4). Catalysed by secretory phospholipase A2: 117348835, 117349219, 117349220, 117349233, 117349390, PLA2G12B (117358818), PLA2G1B (117359943), PLA2G3 (117364476), PLA2G12A (117365576), PLA2G10 (117368997); phospholipase B1, membrane-associated: PLB1 (117357292), 117364262; cytosolic phospholipase A2: PLA2G4C (117349904), PLA2G4D (117363476), 117363950, PLA2G4F (117364044), PLA2G4A (117367825); calcium-independent phospholipase A2: PLA2G6 (117353524); HRAS-like suppressor 3: 117364525, 117365189, 117366149.
Phosphatidylcholine => (9Z,12Z,15Z)-Octadecatrienoic acid. Phosphatidylcholine + H2O <=> 2-Acyl-sn-glycero-3-phosphocholine + (9Z,12Z,15Z)-Octadecatrienoic acid (R07860, EC 3.1.1.32). Catalysed by HRAS-like suppressor 3: 117364525, 117365189, 117366149.
